Organism: Arabidopsis lyrata
Source: AlyrataCyc enzyme list, placed on PMN pathways by enzyme name (computationally predicted pathway/genome database)

Reactions in order:
1. UDP-α-D-galactose + a 1,2-diacyl-sn-glycerol => a 1,2-diacyl-3-O-(β-D-galactopyranosyl)-sn-glycerol + UDP + H+ (EC 2.4.1.46)
   enzyme: monogalactosyldiacylglycerol synthase, encoded by AL7G20230, AL6G31970, AL3G44840
2. 2 1,2-diacyl-3-O-(β-D-galactopyranosyl)-sn-glycerol => a 1,2-diacyl-sn-glycerol + a 1,2-diacyl-3-O-[β-D-galactosyl-(1→6)-β-D-galactosyl]-sn-glycerol (EC 2.4.1.184)
   no enzyme is linked to this step in the database
3. a 1,2-diacyl-3-O-(β-D-galactopyranosyl)-sn-glycerol + a 1,2-diacyl-3-O-[β-D-galactosyl-(1→6)-β-D-galactosyl]-sn-glycerol => a trigalactosyldiacylglycerol + a 1,2-diacyl-sn-glycerol (EC 2.4.1.184)
   no enzyme is linked to this step in the database
4. a 1,2-diacyl-3-O-(β-D-galactopyranosyl)-sn-glycerol + a trigalactosyldiacylglycerol => a tetragalactosyldiacylglycerol + a 1,2-diacyl-sn-glycerol (EC 2.4.1.184)
   no enzyme is linked to this step in the database
5. UDP-α-D-galactose + a 1,2-diacyl-3-O-(β-D-galactopyranosyl)-sn-glycerol => an α,β-digalactosyldiacylglycerol + UDP + H+ (EC 2.4.1.241)
   enzyme: digalactosyldiacylglycerol synthase, encoded by AL3G23220, AL6G52890, AL222U10020
   follows step 1

Genes (6): AL7G20230, AL6G31970, AL3G44840, AL3G23220, AL6G52890, AL222U10020

This is the pathway galactolipid biosynthesis I

Identifier: PWY-401
Synonyms: galactosylglyceride biosynthesis I; glycosylglyceride biosynthesis
Pathway class: Glycolipid Biosynthesis
Evidence in the reference record: computational

Summary (from the reference record of this pathway):
General Info Phosphoglycerides (phospholipids) are major membrane lipids found in nature which have phosphate as their hydrophilic heads. In contrast, the plant plastid (including chloroplast) membrane only has phosphoglycerides as a minor constituent. Instead, glycosylglycerides (glycolipids) are the main membrane lipids, which have sugars as their hydrophilic heads. There are three important glycosylglycerides: monogalactosyldiacylglycerol (MGDG), digalactosyldiacylglycerol (DGDG), and sulfoquinovosyldiacylglycerol (SQDG, see sulfolipid biosynthesis). Both MGDG and DGDG have galactose as the sugar group and are also known as galactolipids. SQDG has sulfoquinovose as the sugar group and is thus known as sulfolipid. All these glycosylglycerides are synthesized within the chloroplast using diacylglycerol (DAG) as the substrate. In plants, DAG and DAG-derived glycosylglycerides are classified as either prokaryotic or eukaryotic. The prokaryotic pathway uses fatty acids synthesized de novo in plastids. Because of the substrate specificity of plastid acyltransferases, the DAG pool made from the prokaryotic pathway has 16-carbon fatty acids at the sn-2 position of glycerol backbone, and 18-carbon at the sn-1 position. The C18/C16 structure is similar to that of cyanobacteria glycerolipids and is called prokaryotic. In the eukaryotic pathway, fatty acids synthesized in plastids are exported to cytosol, and are used in endoplasmic reticulum for the synthesis of DAG. Because of the substrate specificity of ER isozyme acyltransferases, the DAG pool is highly enriched with 18-carbon fatty acids at sn-1 and sn-2 positions. The C18/C18 structure is only found in eukaryotic lipids, and is thus called eukaryotic. About this pathway In Arabidopsis, MGD1 and DGD1 are responsible for the bulk of MGDG and DGDG biosynthesis, respectively. MGD2, MGD3 and DGD2 are of conditional importance in glycolipid biosynthesis when the plants are under phosphate deprivation. In addition to MGDG and DGDG, under certain circumstances, plants can synthesize higher galactosylated forms of galactoglycerolipids by a galactolipid:galactolipid galactosyltransferase (GGGT). The GGGT activity is not detectable in plants under normal growth conditions. Since GGGT activity also generates a DAG molecule, by providing DAG, it is postulated to be involved in remodeling of MGDG or triacylglycerol biosynthesis in extreme conditions.
